Pantothenate and CoA biosynthesis - Halolamina sp. CBA1230
KEGG pathway haln00770
Organism: Halolamina sp. CBA1230 (Prokaryotes > Archaea > Methanobacteriota > Halolamina)
Derived from the reference map by orthology, which does not show that the pathway is active here.
Only part of this genome's gene assignments is listed here.
Class: Metabolism > Metabolism of cofactors and vitamins

Reactions
Pantetheine 4'-phosphate <=> Dephospho-CoA. ATP + Pantetheine 4'-phosphate <=> Diphosphate + Dephospho-CoA (R03035, EC 2.7.7.3). Catalysed by pantetheine-phosphate adenylyltransferase: B4589_002855.
L-Valine <=> 3-Methyl-2-oxobutanoic acid. L-Valine + 2-Oxoglutarate <=> 3-Methyl-2-oxobutanoic acid + L-Glutamate (R01214, EC 2.6.1.42). Catalysed by branched-chain amino acid aminotransferase: B4589_010485, B4589_014990.
3-Aminopropanal => beta-Alanine. 3-Aminopropanal + NAD+ + H2O <=> beta-Alanine + NADH + H+ (R00904, EC 1.2.1.3). Catalysed by aldehyde dehydrogenase (NAD+): B4589_000995, B4589_002370.
Pyruvate => (S)-2-Acetolactate. (S)-2-Acetolactate + CO2 <=> 2 Pyruvate (R00226, EC 2.2.1.6). Catalysed by acetolactate synthase I/II/III large subunit: B4589_001765, ilvB (B4589_002160), B4589_006925; acetolactate synthase I/III small subunit: ilvN (B4589_002155).
(S)-2-Acetolactate => (R)-2,3-Dihydroxy-3-methylbutanoate. (R)-2,3-Dihydroxy-3-methylbutanoate + NADP+ <=> (S)-2-Acetolactate + NADPH + H+ (R04439, EC 1.1.1.86). Catalysed by ketol-acid reductoisomerase: ilvC (B4589_002150).
(R)-2,3-Dihydroxy-3-methylbutanoate => 3-Methyl-2-oxobutanoic acid. (R)-2,3-Dihydroxy-3-methylbutanoate <=> 3-Methyl-2-oxobutanoic acid + H2O (R04441, EC 4.2.1.9). Catalysed by dihydroxy-acid dehydratase: ilvD (B4589_002170).

Modules complete in this genome
Valine/isoleucine biosynthesis, pyruvate => valine / 2-oxobutanoate => isoleucine (M00019)
